Organism: Beta vulgaris
Source: MapMan bin assignment (PLAZA 5.0)

Genes assigned to this bin (2):
- EL10Ac2g02496
- EL10Ac2g02498

MapMan bin: Coenzyme metabolism > thiamine pyrophosphate biosynthesis > thiazole biosynthesis > biosynthetic protein (Thi4)
Identifier: 7.2.2.1
Parent bin: Coenzyme metabolism > thiamine pyrophosphate biosynthesis > thiazole biosynthesis
